Pathway: Lipoic acid metabolism - Leptothrix cholodnii
KEGG pathway lch00785
Organism: Leptothrix cholodnii (Prokaryotes > Bacteria > Betaproteobacteria > Leptothrix)
The steps and any description are KEGG's general ones. This genome's genes are matched to them by orthology.
Class: Metabolism > Metabolism of cofactors and vitamins

Pyruvate oxidation, pyruvate => acetyl-CoA (module M00307, complete in this genome):
1. Pyruvate + Thiamin diphosphate => 2-(alpha-Hydroxyethyl)thiamine diphosphate. Pyruvate + Thiamin diphosphate <=> 2-(alpha-Hydroxyethyl)thiamine diphosphate + CO2 (R00014, EC 1.2.4.1). Catalysed by pyruvate dehydrogenase E1 component: Lcho_1646.
2. 2-(alpha-Hydroxyethyl)thiamine diphosphate + Enzyme N6-(lipoyl)lysine <=> [Dihydrolipoyllysine-residue acetyltransferase] S-acetyldihydrolipoyllysine + Thiamin diphosphate (R03270, EC 1.2.4.1). Catalysed by pyruvate dehydrogenase E1 component: Lcho_1646.
3. [Dihydrolipoyllysine-residue acetyltransferase] S-acetyldihydrolipoyllysine => Acetyl-CoA + Enzyme N6-(dihydrolipoyl)lysine. Acetyl-CoA + Enzyme N6-(dihydrolipoyl)lysine <=> CoA + [Dihydrolipoyllysine-residue acetyltransferase] S-acetyldihydrolipoyllysine (R02569, EC 2.3.1.12). Catalysed by pyruvate dehydrogenase E2 component (dihydrolipoyllysine-residue acetyltransferase): Lcho_1647.
  Alternative to steps 1-3: Pyruvate => Acetyl-CoA. Pyruvate + CoA + NAD+ <=> Acetyl-CoA + CO2 + NADH + H+ (R00209, EC 1.2.1.104). Catalysed by pyruvate dehydrogenase E1 component: Lcho_1646; dihydrolipoyl dehydrogenase: Lcho_1648, Lcho_2881; pyruvate dehydrogenase E2 component (dihydrolipoyllysine-residue acetyltransferase): Lcho_1647. Alternatively: 2 Reduced ferredoxin + Acetyl-CoA + CO2 + 2 H+ <=> 2 Oxidized ferredoxin + Pyruvate + CoA (R01196, EC 1.2.7.1). Catalysed by pyruvate ferredoxin oxidoreductase alpha subunit: Lcho_2150; pyruvate ferredoxin oxidoreductase beta subunit: Lcho_2151; pyruvate ferredoxin oxidoreductase gamma subunit: Lcho_2149.
4. Enzyme N6-(dihydrolipoyl)lysine <=> Enzyme N6-(lipoyl)lysine. Enzyme N6-(dihydrolipoyl)lysine + NAD+ <=> Enzyme N6-(lipoyl)lysine + NADH + H+ (R07618, EC 1.8.1.4). Catalysed by dihydrolipoyl dehydrogenase: Lcho_1648, Lcho_2881.

Lipoic acid biosynthesis, plants and bacteria, octanoyl-ACP => dihydrolipoyl-E2/H (module M00881, complete in this genome):
1. Octanoyl-[acp] => [Lipoyl-carrier protein E2]-N6-octanoyl-L-lysine. Octanoyl-[acp] + Lipoyl-carrier protein E2 <=> [Lipoyl-carrier protein E2]-N6-octanoyl-L-lysine + Acyl-carrier protein (R12427, EC 2.3.1.181). Catalysed by lipoyl(octanoyl) transferase: Lcho_0400.
2. [Lipoyl-carrier protein E2]-N6-octanoyl-L-lysine => Enzyme N6-(dihydrolipoyl)lysine. [Lipoyl-carrier protein E2]-N6-octanoyl-L-lysine + [Fe-S] cluster scaffold protein carrying a [4Fe-4S]2+ cluster + 2 S-Adenosyl-L-methionine + 2 Reduced [2Fe-2S] ferredoxin + 8 H+ <=> Enzyme N6-(dihydrolipoyl)lysine + [Fe-S] cluster scaffold protein + 2 Hydrogen sulfide + 4 Fe2+ + 2 L-Methionine + 2 5'-Deoxyadenosine + 2 Oxidized [2Fe-2S] ferredoxin (R12423, EC 2.8.1.8). Catalysed by lipoyl synthase: Lcho_0401.
3. From the substrate of step 1: Octanoyl-[acp] => [Glycine cleavage system H]-N6-octanoyl-L-lysine. Octanoyl-[acp] + Glycine cleavage system H <=> [Glycine cleavage system H]-N6-octanoyl-L-lysine + Acyl-carrier protein (R12428, EC 2.3.1.181). Catalysed by lipoyl(octanoyl) transferase: Lcho_0400.
4. [Glycine cleavage system H]-N6-octanoyl-L-lysine => Dihydrolipoylprotein. [Glycine cleavage system H]-N6-octanoyl-L-lysine + [Fe-S] cluster scaffold protein carrying a [4Fe-4S]2+ cluster + 2 S-Adenosyl-L-methionine + 2 Reduced [2Fe-2S] ferredoxin + 8 H+ <=> Dihydrolipoylprotein + [Fe-S] cluster scaffold protein + 2 Hydrogen sulfide + 4 Fe2+ + 2 L-Methionine + 2 5'-Deoxyadenosine + 2 Oxidized [2Fe-2S] ferredoxin (R12424, EC 2.8.1.8). Catalysed by lipoyl synthase: Lcho_0401.

Glycine cleavage system (module M00621, complete in this genome):
1. Glycine + Lipoylprotein <=> [Protein]-S8-aminomethyldihydrolipoyllysine + CO2 (R03425, EC 1.4.4.2). Catalysed by glycine cleavage system P protein (glycine dehydrogenase): Lcho_1559.
2. [Protein]-S8-aminomethyldihydrolipoyllysine + Tetrahydrofolate <=> Dihydrolipoylprotein + 5,10-Methylenetetrahydrofolate + Ammonia (R04125, EC 2.1.2.10). Catalysed by glycine cleavage system T protein (aminomethyltransferase): Lcho_1561.
3. Dihydrolipoylprotein <=> Lipoylprotein. Dihydrolipoylprotein + NAD+ <=> Lipoylprotein + NADH + H+ (R03815, EC 1.8.1.4). Catalysed by dihydrolipoyl dehydrogenase: Lcho_1648, Lcho_2881.
4. From the substrate of step 2: Glycine + Tetrahydrofolate => Ammonia + 5,10-Methylenetetrahydrofolate. Glycine + Tetrahydrofolate + NAD+ <=> 5,10-Methylenetetrahydrofolate + Ammonia + CO2 + NADH + H+ (R01221, EC 1.4.1.27). Catalysed by glycine cleavage system P protein (glycine dehydrogenase): Lcho_1559; dihydrolipoyl dehydrogenase: Lcho_1648, Lcho_2881; glycine cleavage system T protein (aminomethyltransferase): Lcho_1561; glycine cleavage system H protein: Lcho_1560.

Further reactions:
  2-Oxoglutarate + Thiamin diphosphate => 3-Carboxy-1-hydroxypropyl-ThPP. 2-Oxoglutarate + Thiamin diphosphate <=> 3-Carboxy-1-hydroxypropyl-ThPP + CO2 (R00621, EC 1.2.4.2). Catalysed by 2-oxoglutarate dehydrogenase E1 component: Lcho_2884.
  3-Carboxy-1-hydroxypropyl-ThPP + Enzyme N6-(lipoyl)lysine <=> [Dihydrolipoyllysine-residue succinyltransferase] S-succinyldihydrolipoyllysine + Thiamin diphosphate (R03316, EC 1.2.4.2). Catalysed by 2-oxoglutarate dehydrogenase E1 component: Lcho_2884.
  [Dihydrolipoyllysine-residue succinyltransferase] S-glutaryldihydrolipoyllysine => Enzyme N6-(dihydrolipoyl)lysine + Glutaryl-CoA. Glutaryl-CoA + Enzyme N6-(dihydrolipoyl)lysine <=> CoA + [Dihydrolipoyllysine-residue succinyltransferase] S-glutaryldihydrolipoyllysine (R02571, EC 2.3.1.61). Catalysed by 2-oxoglutarate dehydrogenase E2 component (dihydrolipoamide succinyltransferase): Lcho_2883.
  [Dihydrolipoyllysine-residue succinyltransferase] S-succinyldihydrolipoyllysine => Succinyl-CoA + Enzyme N6-(dihydrolipoyl)lysine. Succinyl-CoA + Enzyme N6-(dihydrolipoyl)lysine <=> CoA + [Dihydrolipoyllysine-residue succinyltransferase] S-succinyldihydrolipoyllysine (R02570, EC 2.3.1.61). Catalysed by 2-oxoglutarate dehydrogenase E2 component (dihydrolipoamide succinyltransferase): Lcho_2883.

Modules complete in this genome:
  Glycine cleavage system (M00621)
  Pyruvate oxidation, pyruvate => acetyl-CoA (M00307)
  Lipoic acid biosynthesis, plants and bacteria, octanoyl-ACP => dihydrolipoyl-E2/H (M00881)
